Polar auxin transport

Organism: Humulus lupulus
Source: Plant Reactome R-HLH-8858053; GO: auxin polar transport (GO:0009926)

Inferred computationally, by protein orthology, from the curated rice pathway; names of forms and residue numbers follow that pathway's proteins.

Part of: Auxin transport; Root gravitropism

Steps (the source gives no order; links and order are inferred where one step's product is used by another):

Reaction 1: Auxin efflux transport (plasma membrane)
Inputs: IAA(-) [cytosol]
Outputs: IAA(-) [periplasmic space]
Catalysed by: (PIN) Auxin efflux transporter [plasma membrane], auxin efflux transmembrane transporter activity
Where:
  IAA(-) = indole-3-acetate
  (PIN) Auxin efflux transporter = any of HUMLU_hap_010634F_001.g1.t2, HUMLU_hap_000127F_009.g5.t1
Leads to: step 2

Reaction 2: Auxin influx transport (plasma membrane)
Inputs: IAA(-) [periplasmic space]
Outputs: IAA(-) [cytosol]
Catalysed by: Homologues of YSL15 [plasma membrane], iron-nicotianamine transmembrane transporter activity
Where:
  Homologues of YSL15 = any of HUMLU_hap_000482F_007.g2.t1, HUMLU_hap_000482F_015.g10.t1, HUMLU_hap_001492F_008.g2.t1
Leads to: step 1

Members (5): HUMLU_hap_000127F_009.g5.t1, HUMLU_hap_000482F_007.g2.t1, HUMLU_hap_000482F_015.g10.t1, HUMLU_hap_001492F_008.g2.t1, HUMLU_hap_010634F_001.g1.t2